MapMan bin: Protein biosynthesis > translation initiation > Pre-Initiation Complex (PIC) module > eIF3 mRNA-to-PIC binding complex > component eIF3m
Species: Selaginella moellendorffii
Database: MapMan bin assignment (PLAZA 5.0)
Identifier: 17.4.1.3.13
Parent bin: Protein biosynthesis > translation initiation > Pre-Initiation Complex (PIC) module > eIF3 mRNA-to-PIC binding complex

Genes assigned to this bin (1):
- SMO174G0231
